L-tryptophan biosynthesis in Basidiobolus meristosporus CBS 931.73

Class: Amino-acid biosynthesis. Proteins placed by automatic annotation (unreviewed entries).

Sub-pathway: L-tryptophan from chorismate
Step 4 of 5: indole-3-glycerol-phosphate synthase (EC 4.1.1.48); phosphoribosylanthranilate isomerase (EC 5.3.1.24); anthranilate synthase (EC 4.1.3.27). Genes: K493DRAFT_314131 (A0A1Y1YH67)
  1-(2-carboxyphenylamino)-1-deoxy-D-ribulose 5-phosphate + H(+) = (1S,2R)-1-C-(indol-3-yl)glycerol 3-phosphate + CO2 + H2O [RHEA:23476]
  N-(5-phospho-beta-D-ribosyl)anthranilate = 1-(2-carboxyphenylamino)-1-deoxy-D-ribulose 5-phosphate [RHEA:21540]
  chorismate + L-glutamine = anthranilate + pyruvate + L-glutamate + H(+) [RHEA:21732]
Step 5 of 5: tryptophan synthase (EC 4.2.1.20). Genes: K493DRAFT_66098 (A0A1Y1XVJ2), K493DRAFT_281812 (A0A1Y1YEY0), K493DRAFT_322930 (A0A1Y1Z294)
  (1S,2R)-1-C-(indol-3-yl)glycerol 3-phosphate + L-serine = D-glyceraldehyde 3-phosphate + L-tryptophan + H2O [RHEA:10532]

Not placed at a step:
Other members. Genes: K493DRAFT_332656 (A0A1Y1ZBQ4)
